Organism: Brassica rapa
Source: MapMan bin assignment (PLAZA 5.0)

Genes assigned to this bin (2):
- BraA04t18662Z
- BraA05t19270Z

MapMan bin: Protein translocation > mitochondrion > inner mitochondrion membrane TIM translocation system > component B14-7
Identifier: 23.2.3.8
Parent bin: Protein translocation > mitochondrion > inner mitochondrion membrane TIM translocation system
